One subsystem of EMBL GEMs Dickeya solani IPO 2222, a genome-scale metabolic model of Dickeya solani IPO 2222: 3 reactions and 2 genes.
The model file names no subsystems; reactions are grouped by the subsystem or pathway that their identifiers have in BiGG, VMH, KEGG or MetaCyc, so a group may be only a fragment of its pathway.

1. Glycine C acetyltransferase  irreversible, EC 2.3.1.37
   L-2-Amino-3-oxobutanoate + Coenzyme A → Acetyl-CoA + Glycine  (cytosol)
   Genes: A4U42_RS09945 [WP_022631701_1]

2. L-allo-Threonine Aldolase, EC 4.1.2.5
   L-Allo-threonine → Acetaldehyde + Glycine  (cytosol)
   Genes: glyA [WP_022634449_1]

3. Threonine aldolase, EC 4.1.2.5
   L-Threonine → Acetaldehyde + Glycine  (cytosol)
   Genes: glyA [WP_022634449_1]

Subsystem: Glycine, serine, alanine, and threonine metabolism